One subsystem of 1841863.17 (emmamglass/ProbioticsAndWomensHealth), a genome-scale metabolic model of Gordonibacter massiliensis (ex Traore et al. 2017): 5 reactions and 7 genes.
The model file names no subsystems; reactions are grouped by the subsystem or pathway that their identifiers have in BiGG, VMH, KEGG or MetaCyc, so a group may be only a fragment of its pathway.
Gene identifiers with a prefix, such as gpa:GPA_02080, appear to be sequence matches in KEGG and can belong to other species.

1. Chloroacetaldehyde:NAD+ oxidoreductase, EC 1.2.1.-, 1.2.1.3
   2-Chloroethanal + H2O + NAD ⇌ Chloroacetic acid + NADH + 2 H+  (cytosol)
   Genes: gpa:GPA_02080 or ele:Elen_2479

2. acetaldehyde hydro-lyase, EC 4.2.1.112
   Ethyne + H2O → Acetaldehyde  (cytosol)
   Genes: pace:A6070_04635 or ag:AAQ08379 or pef:A7E78_00110

3. cis-3-Chloro-2-propene-1-ol:NAD+ oxidoreductase, EC 1.1.1.1
   cis-3-Chloro-2-propene-1-ol + NAD ⇌ NADH + H+ + cis-3-Chloroallyl aldehyde  (cytosol)
   Genes: ele:Elen_2478

4. rxn06890, EC 1.2.1.3
   cis-3-Chloroallyl aldehyde + H2O → cis-3-Chloroacrylic acid + 3 H+  (cytosol)
   Genes: gpa:GPA_02080 or ele:Elen_2479

5. Reduced Ferredoxin:Acetylene Oxidoreductase (Atp-Hydrolysing), EC 1.18.6.1
   H2O + ATP + H+ + Ethyne + Reducedferredoxin ⇌ Ethylene + ADP + Phosphate + Oxidizedferredoxin  (cytosol)
   Genes: tsy:THSYN_08885

Genes: gpa:GPA_02080, ele:Elen_2479, pace:A6070_04635, ag:AAQ08379, pef:A7E78_00110, ele:Elen_2478, tsy:THSYN_08885

Subsystem: Chloroalkane and chloroalkene degradation